Organism: Actinobacillus lignieresii. Proteins placed by automatic annotation (unreviewed entries).

Sub-pathway: D-ribose 5-phosphate from D-ribulose 5-phosphate (non-oxidative stage)
Step 1 of 1: ribose-5-phosphate isomerase (EC 5.3.1.6). Genes: rpiA (NCTC4191_01594, A0A380U272)
  aldehydo-D-ribose 5-phosphate = D-ribulose 5-phosphate [RHEA:14657]

Sub-pathway: D-glyceraldehyde 3-phosphate and beta-D-fructose 6-phosphate from D-ribose 5-phosphate and D-xylulose 5-phosphate (non-oxidative stage)
Step 2 of 3: transaldolase (EC 2.2.1.2). Genes: mipB (NCTC4191_00077, A0A380TP74)
  D-sedoheptulose 7-phosphate + D-glyceraldehyde 3-phosphate = D-erythrose 4-phosphate + beta-D-fructose 6-phosphate [RHEA:17053]

Sub-pathway: D-ribulose 5-phosphate from D-glucose 6-phosphate (oxidative stage)
Step 1 of 3: glucose-6-phosphate dehydrogenase (NADP(+)) (EC 1.1.1.49); glucose-6-phosphate dehydrogenase [NAD(P)(+)] (EC 1.1.1.363). Genes: zwf (NCTC4191_01441, A0A380TZ64)
  D-glucose 6-phosphate + NADP(+) = 6-phospho-D-glucono-1,5-lactone + NADPH + H(+) [RHEA:15841]
Step 2 of 3: 6-phosphogluconolactonase (EC 3.1.1.31). Genes: nagB1 (NCTC4191_01440, A0A380U0W7)
  6-phospho-D-glucono-1,5-lactone + H2O = 6-phospho-D-gluconate + H(+) [RHEA:12556]
Step 3 of 3: phosphogluconate dehydrogenase (NADP(+)-dependent, decarboxylating) (EC 1.1.1.44). Genes: gnd (NCTC4191_01437, A0A380U0V9)
  6-phospho-D-gluconate + NADP(+) = D-ribulose 5-phosphate + CO2 + NADPH [RHEA:10116]

Pathway: pentose phosphate pathway (carbohydrate degradation) in Actinobacillus lignieresii.
